Organism: Kineothrix alysoides. Proteins placed by automatic annotation (unreviewed entries).

Sub-pathway: prephenate from chorismate
Step 1 of 1: chorismate mutase (EC 5.4.99.5); prephenate dehydratase (EC 4.2.1.51). Genes: EDD76_113122 (A0A4R1QX41)
  chorismate = prephenate [RHEA:13897]
  prephenate + H(+) = 3-phenylpyruvate + CO2 + H2O [RHEA:21648]

Pathway: prephenate biosynthesis (metabolic intermediate biosynthesis) in Kineothrix alysoides.
